Carbohydrate-active enzymes of one genome, by CAZy family (locus or protein name [GenBank protein]).
Glycoside Hydrolases (GH) in 17 proteins; GlycosylTransferases (GT) in 24 proteins; Carbohydrate-Binding Modules (CBM) in 8 proteins

GH2
  I6U32_01650 [QWS04495.1]
GH8
  I6U32_09070 [QWS03828.1]
GH13
  I6U32_00455 [QWS04294.1]
  I6U32_08985 (GtfA) [QWS03811.1]
GH25
  I6U32_08455 [QWS03715.1]
  I6U32_05875 [QWS03256.1]
  I6U32_06195 [QWS03313.1]
GH31
  I6U32_05790 [QWS03243.1]
GH36
  I6U32_05010 [QWS05088.1]
GH42
  I6U32_06140 [QWS03303.1]
GH53
  I6U32_07960 [QWS05217.1]
GH73
  I6U32_10455 [QWS04087.1]
  I6U32_07865 [QWS03614.1]
  I6U32_08550 [QWS03734.1]
  I6U32_07635 [QWS03586.1]
GH73+CBM50+CBM50+CBM50+CBM50
  I6U32_10670 [QWS04125.1]
GHnc
  I6U32_06250 [QWS03323.1]
GT2
  I6U32_07935 [QWS03628.1]
  I6U32_07925 [QWS03626.1]
  I6U32_10885 [QWS04166.1]
  I6U32_05980 [QWS03272.1]
  I6U32_07870 [QWS03615.1]
  I6U32_07930 [QWS03627.1]
  I6U32_07990 [QWS03637.1]
  I6U32_11220 [QWS05324.1]
GT4
  I6U32_05975 [QWS03271.1]
  I6U32_07455 [QWS03553.1]
  I6U32_00440 (Asp1) [QWS04291.1]
  I6U32_07740 [QWS03592.1]
  I6U32_00445 [QWS04292.1]
  I6U32_05985 [QWS03273.1]
GT8
  I6U32_05145 [QWS05114.1]
GT28
  I6U32_03560 (MurG) [QWS04820.1]
GT51
  I6U32_07520 [QWS03566.1]
  I6U32_05060 [QWS05098.1]
GT111
  I6U32_07910 [QWS03623.1]
  I6U32_07995 [QWS03638.1]
GT119
  I6U32_03795 [QWS04866.1]
  I6U32_12130 [QWS05414.1]
GT125
  I6U32_07920 [QWS03625.1]
GT134
  I6U32_05965 (WzY) [QWS03269.1]
CBM50
  I6U32_07245 [QWS03515.1]
  I6U32_09305 [QWS03872.1]
  I6U32_10490 [QWS04094.1]
  I6U32_03360 [QWS04782.1]
  I6U32_02355 [QWS04624.1]
  I6U32_03350 [QWS04780.1]
CBM50+CBM50
  I6U32_03730 [QWS04853.1]

This is Limosilactobacillus reuteri YLR001.